Enterobactin biosynthesis in Massilia forsythiae

Class: Siderophore biosynthesis. Proteins placed by automatic annotation (unreviewed entries).

Member. Genes: HH212_17100 (A0A7Z2VYF2)
  apo-[peptidyl-carrier protein] + CoA = holo-[peptidyl-carrier protein] + adenosine 3',5'-bisphosphate + H(+) [RHEA:46228]
  apo-[aryl-carrier protein] + CoA = holo-[aryl-carrier protein] + adenosine 3',5'-bisphosphate + H(+) [RHEA:48404]
Member. Genes: HH212_26535 (A0A7Z2W2P1)
  apo-[aryl-carrier protein] + CoA = holo-[aryl-carrier protein] + adenosine 3',5'-bisphosphate + H(+) [RHEA:48404]
  apo-[peptidyl-carrier protein] + CoA = holo-[peptidyl-carrier protein] + adenosine 3',5'-bisphosphate + H(+) [RHEA:46228]
